# Ddx19b
Organism: Rattus norvegicus (translated from human by orthology)
Identifier: A0A8I6GAE6

Regulation collected from pathway and interaction resources:
- Chek1 (Serine/threonine-protein kinase Chk1) acts on Ddx19b [PhosphoSite, REACH, iPTMnet; PMID 28314779, 33205304]
- Signalling regulators without a cited paper, each activates Ddx19b: A0A8I6A6S0 [PhosphoNetworks, Wang]; Limk2 [Wang]
- Foxp3 regulates transcription of Ddx19b [HTRIdb; PMID 20554955]
- Binding partners, no direction known: A0A0G2JZE6 [HPRD, SPIKE; PMID 16169070]; A0A0G2K4X8 [HPRD, SPIKE; PMID 16169070]; A6HKW7 [HPRD, SPIKE; PMID 16169070]; A6KKI1 [HPRD, SPIKE; PMID 16169070]; Ctif [HINT, HuRI; PMID 33961781]; Ikbkg [InnateDB, Lit-BM-17; PMID 20098747]; Nup214 [DIP, HINT, HPRD, IntAct, Lit-BM-17; PMID 19208808, 19219046, 10428971]; Rps18 [HPRD, SPIKE; PMID 16169070]; Rwdd2b [HPRD, SPIKE; PMID 16169070]; Xpo7 [HPRD, SPIKE; PMID 16169070]